Multi-process regulation > phosphatidylinositol and inositol phosphate system > degradation > 5-phosphatase activities > type-I inositol-polyphosphate 5-phosphatase
Olea europaea, MapMan bin assignment (PLAZA 5.0)

Identifier: 27.5.2.4.1
Parent bin: Multi-process regulation > phosphatidylinositol and inositol phosphate system > degradation > 5-phosphatase activities

Genes assigned to this bin (18):
Oeu016176.1, Oeu018969.1, Oeu023618.1, Oeu025747.1, Oeu028037.1, Oeu028039.1, Oeu032164.1, Oeu034660.1, Oeu049201.1, Oeu051286.2, Oeu051290.1, Oeu051801.1, Oeu053061.1, Oeu053316.1, Oeu053558.1, Oeu058745.1, Oeu060586.2, Oeu061445.1
